A KEGG organism pathway
Organism: Fischerella sp. NIES-3754 (Prokaryotes > Bacteria > Cyanobacteriota > Fischerella)
Derived from the reference map by orthology, which does not show that the pathway is active here.

Reactions
* Plastoquinol + Oxidized plastocyanin => Plastoquinone + Reduced plastocyanin. Plastoquinol + 2 Oxidized plastocyanin + 2 H+ <=> Plastoquinone + 2 Reduced plastocyanin + 4 H+ (R03817, EC 7.1.1.6). Catalysed by cytochrome b6-f complex iron-sulfur subunit: FIS3754_14320, FIS3754_15310.
* Plastoquinone + H2O => Plastoquinol + Oxygen. 2 H2O + 2 Plastoquinone + 4 hn <=> Oxygen + 2 Plastoquinol (R09503, EC 1.10.3.9). Catalysed by photosystem II P680 reaction center D1 protein: FIS3754_23010, FIS3754_23540, FIS3754_23550, FIS3754_26650, FIS3754_44490, FIS3754_44500, FIS3754_48630; photosystem II P680 reaction center D2 protein: FIS3754_15790, FIS3754_23610, FIS3754_47690.
* Reduced plastocyanin + Oxidized ferredoxin => Oxidized plastocyanin + Reduced ferredoxin. Reduced plastocyanin + Oxidized ferredoxin + hn <=> Oxidized plastocyanin + Reduced ferredoxin (R09542, EC 1.97.1.12). Catalysed by photosystem I P700 chlorophyll a apoprotein A1: FIS3754_23490, FIS3754_28840; photosystem I P700 chlorophyll a apoprotein A2: FIS3754_23480, FIS3754_28830; photosystem I iron-sulfur center: FIS3754_14560.

Other genes on the map
* FIS3754_23640: photosystem II chlorophyll-binding protein CP47 [K02704]
* FIS3754_48110: photosystem II chlorophyll-binding protein CP47 [K02704]
* FIS3754_00800: photosystem antenna protein-like protein [K02705]
* FIS3754_00820: hypothetical protein [K02705]
* FIS3754_14490: hypothetical protein [K02705]
* FIS3754_23620: photosystem II 44 kDa subunit reaction center protein [K02705]
* FIS3754_47700: photosystem II 44 kDa subunit reaction center protein [K02705]
* FIS3754_49340: cytochrome b559 subunit alpha [K02707]
* FIS3754_49330: cytochrome b559, beta subunit [K02708]
* FIS3754_23650: photosystem II reaction center protein PsbH [K02709]
* FIS3754_24340: photosystem II phosphoprotein PsbH [K02709]
* FIS3754_15620: photosystem II protein PsbI [K02710]
* FIS3754_42030: photosystem II reaction center protein PsbK precursor [K02712]
* FIS3754_42010: photosystem II reaction center protein PsbM [K02714]
* FIS3754_36140: photosystem II manganese-stabilizing protein PsbO [K02716]
* FIS3754_15580: photosystem II oxygen evolving complex protein PsbP [K02717]
* FIS3754_48100: photosystem II reaction center protein T [K02718]
* FIS3754_32590: photosystem II 12 kD extrinsic protein PsbU [K02719]
* FIS3754_10390: cytochrome c, class I [K02720]
* FIS3754_20040: photosystem II protein PsbX [K02722]
* FIS3754_32380: photosystem II protein PsbY [K02723]
* FIS3754_21450: photosystem II 11 kD protein [K08902]
* FIS3754_42720: photosystem II protein W [K08903]
* FIS3754_08940: photosystem II protein PsbW [K08904]
* FIS3754_37820: photosystem I protein PsaD [K02692]
* FIS3754_09560: photosystem I protein E [K02693]
* FIS3754_15010: photosystem I reaction center protein PsaF subunit III [K02694]
* FIS3754_23670: photosystem I reaction center protein PsaF subunit III [K02694]
* FIS3754_23460: photosystem I subunit VIII [K02696]
* FIS3754_49320: photosystem I protein PsaI precursor [K02696]
* FIS3754_15000: photosystem I reaction center subunit IX [K02697]
* FIS3754_04880: photosystem I reaction center subunit PsaK1 [K02698]
* FIS3754_06370: hypothetical protein [K02698]
* FIS3754_06380: photosystem I PsaK-like protein [K02698]
* FIS3754_14990: photosystem I reaction center protein subunit XI [K02699]
* FIS3754_23470: photosystem I reaction center protein subunit XI [K02699]
* FIS3754_40980: photosystem I PsaM subunit [K02700]
* FIS3754_18640: photosystem I 4.8K protein PsaX [K02702]
* FIS3754_14310: apocytochrome f [K02634]
* FIS3754_23440: cytochrome b/b6 domain-containing protein [K02635]
* FIS3754_34630: cytochrome b6 [K02635]
* FIS3754_34620: cytochrome b/b6-like protein [K02637]
* FIS3754_14240: cytochrome b6-f complex subunit 5 [K02640]
* FIS3754_29680: cytochrome b6/f complex subunit PetL [K02642]
* FIS3754_45840: cytochrome b6f complex subunit PetM [K02643]
* FIS3754_10400: plastocyanin [K02638]
* FIS3754_00950: ferredoxin (2Fe-2S) [K02639]
* FIS3754_15950: 2Fe-2S ferredoxin I [K02639]
* FIS3754_24570: ferredoxin (2Fe-2S) [K02639]
* FIS3754_31780: ferredoxin [K02639]
* FIS3754_45400: Oxidoreductase FAD/NAD(P)-binding protein [K02641; EC 1.18.1.2]
* FIS3754_10410: cytochrome c, class I [K08906]
* FIS3754_11490: cytochrome c class I [K08906]
* FIS3754_19730: cytochrome c6 [K08906]
* FIS3754_22050: ATP synthase F1 subuint epsilon [K02114]
* FIS3754_22040: F0F1 ATP synthase subunit beta [K02112; EC 7.1.2.2, 7.2.2.1]
* FIS3754_34590: ATP synthase F1, gamma subunit [K02115]
* FIS3754_34580: ATP synthase F1, alpha subunit [K02111; EC 7.1.2.2, 7.2.2.1]
* FIS3754_34570: ATP synthase F1, delta subunit [K02113]
* FIS3754_34550: H+-transporting two-sector ATPase, B/B' subunit [K02109]
* FIS3754_34560: ATP synthase F0, B subunit [K02109]
* FIS3754_34540: ATP synthase F0 subunit C [K02110]
* FIS3754_34530: ATP synthase F0, A subunit [K02108]

The pathway described above: Photosynthesis - Fischerella sp. NIES-3754
KEGG pathway fis00195
Class: Metabolism > Energy metabolism

Photosynthesis in green plants and specialized bacteria is the process of utilizing light energy to synthesize organic compounds from carbon dioxide and water. It consists of the light dependent part (light reaction) and the light independent part (dark reaction, carbon fixation). The light reaction takes place in thylakoid, a membrane-bound compartment inside chloroplasts and cyanobacteria. The light energy is used by photosystems I and II to generate proton motive force and reducing power (NADPH or NADH). The proton motive force is used by ATP synthase to generate ATP, essentially in the same way as the mitochondrial respiratory chain. The supplies of ATP and NAD(P)H are then used to fix carbon dioxide.

Modules complete in this genome
* F-type ATPase, prokaryotes and chloroplasts (M00157)
* Photosystem II (M00161)
* Photosystem I (M00163)
